Acetyl-CoA biosynthesis in Candidatus Propionivibrio aalborgensis

Class: Metabolic intermediate biosynthesis. Proteins placed by automatic annotation (unreviewed entries).

Sub-pathway: acetyl-CoA from acetate
Step 1 of 2: acetate kinase (EC 2.7.2.1). Genes: ackA (PROAA_630017, A0A1A8Y0S0)
  acetate + ATP = acetyl phosphate + ADP [RHEA:11352]
